Organism: Candidatus Cryosericum terrychapinii. Proteins placed by automatic annotation (unreviewed entries).

Sub-pathway: UDP from UMP (UMPK route)
Step 1 of 1: UMP kinase (EC 2.7.4.22). Genes: pyrH (SMC7_00420, A0A398D7A0)
  UMP + ATP = UDP + ADP [RHEA:24400]

Sub-pathway: CTP from UDP
Step 2 of 2: CTP synthase (glutamine hydrolyzing) (EC 6.3.4.2). Genes: pyrG (SMC7_01590, A0A398CSZ6)
  UTP + L-glutamine + ATP + H2O = CTP + L-glutamate + ADP + phosphate + 2 H(+) [RHEA:26426]
  UTP + NH4(+) + ATP = CTP + ADP + phosphate + 2 H(+) [RHEA:16597]
  L-glutamine + H2O = L-glutamate + NH4(+) [RHEA:15889]

Pathway: CTP biosynthesis via de novo pathway (pyrimidine metabolism) in Candidatus Cryosericum terrychapinii.
